A KEGG organism pathway
Organism: Corynebacterium guangdongense (Prokaryotes > Bacteria > Actinomycetota > Corynebacterium)
The steps and any description are KEGG's general ones. This genome's genes are matched to them by orthology.

Reaction sequence 1
1) L-Aspartate => 4-Phospho-L-aspartate. ATP + L-Aspartate <=> ADP + 4-Phospho-L-aspartate (R00480, EC 2.7.2.4). Catalysed by aspartate kinase: lysC (CGUA_00995).
2) 4-Phospho-L-aspartate => L-Aspartate 4-semialdehyde. L-Aspartate 4-semialdehyde + Orthophosphate + NADP+ <=> 4-Phospho-L-aspartate + NADPH + H+ (R02291, EC 1.2.1.11). Catalysed by aspartate-semialdehyde dehydrogenase: asd (CGUA_01000).
3) L-Aspartate 4-semialdehyde => (2S,4S)-4-Hydroxy-2,3,4,5-tetrahydrodipicolinate. L-Aspartate 4-semialdehyde + Pyruvate <=> (2S,4S)-4-Hydroxy-2,3,4,5-tetrahydrodipicolinate + H2O (R10147, EC 4.3.3.7). Catalysed by 4-hydroxy-tetrahydrodipicolinate synthase: dapA (CGUA_07735).
4) (2S,4S)-4-Hydroxy-2,3,4,5-tetrahydrodipicolinate => 2,3,4,5-Tetrahydrodipicolinate. 2,3,4,5-Tetrahydrodipicolinate + NAD+ + H2O <=> (2S,4S)-4-Hydroxy-2,3,4,5-tetrahydrodipicolinate + NADH + H+ (R04198, EC 1.17.1.8). Catalysed by 4-hydroxy-tetrahydrodipicolinate reductase: dapB (CGUA_07745). Alternatively: 2,3,4,5-Tetrahydrodipicolinate + NADP+ + H2O <=> (2S,4S)-4-Hydroxy-2,3,4,5-tetrahydrodipicolinate + NADPH + H+ (R04199, EC 1.17.1.8). Catalysed by 4-hydroxy-tetrahydrodipicolinate reductase: dapB.
5) 2,3,4,5-Tetrahydrodipicolinate => L-2-Amino-6-oxoheptanedioate. L-2-Amino-6-oxoheptanedioate <=> 2,3,4,5-Tetrahydrodipicolinate + H2O (R04336). Non-enzymatic.
6) L-2-Amino-6-oxoheptanedioate <=> meso-2,6-Diaminoheptanedioate. meso-2,6-Diaminoheptanedioate + NADP+ + H2O <=> L-2-Amino-6-oxoheptanedioate + Ammonia + NADPH + H+ (R02755, EC 1.4.1.16). Catalysed by diaminopimelate dehydrogenase: ddh (CGUA_11365).
7) meso-2,6-Diaminoheptanedioate => L-Lysine. meso-2,6-Diaminoheptanedioate <=> L-Lysine + CO2 (R00451, EC 4.1.1.20). Catalysed by diaminopimelate decarboxylase: lysA1 (CGUA_00415), lysA2 (CGUA_05325), lysA3 (CGUA_09185), lysA4 (CGUA_09215).

Reaction sequence 2 (genes listed for only part of it)
1) L-Aspartate => 4-Phospho-L-aspartate. Reaction R00480 (lysC), as in step 1 of reaction sequence 1.
2) 4-Phospho-L-aspartate => L-Aspartate 4-semialdehyde. Reaction R02291 (asd), as in step 2 of reaction sequence 1.
3) L-Aspartate 4-semialdehyde => (2S,4S)-4-Hydroxy-2,3,4,5-tetrahydrodipicolinate. Reaction R10147 (dapA), as in step 3 of reaction sequence 1.
4) (2S,4S)-4-Hydroxy-2,3,4,5-tetrahydrodipicolinate => 2,3,4,5-Tetrahydrodipicolinate. Reaction R04198 (dapB), as in step 4 of reaction sequence 1. Alternatively: Reaction R04199 (dapB), as in step 4 of reaction sequence 1.
5) 2,3,4,5-Tetrahydrodipicolinate => N-Succinyl-2-L-amino-6-oxoheptanedioate. Succinyl-CoA + 2,3,4,5-Tetrahydrodipicolinate + H2O <=> CoA + N-Succinyl-2-L-amino-6-oxoheptanedioate (R04365, EC 2.3.1.117). Catalysed by 2,3,4,5-tetrahydropyridine-2,6-dicarboxylate N-succinyltransferase: dapD1 (CGUA_05055), dapD2 (CGUA_05065).
6) N-Succinyl-2-L-amino-6-oxoheptanedioate <=> N-Succinyl-LL-2,6-diaminoheptanedioate. N-Succinyl-LL-2,6-diaminoheptanedioate + 2-Oxoglutarate <=> N-Succinyl-2-L-amino-6-oxoheptanedioate + L-Glutamate (R04475, EC 2.6.1.17). Catalysed by acetylornithine/N-succinyldiaminopimelate aminotransferase: argD (CGUA_06265); N-succinyldiaminopimelate aminotransferase: dapC (CGUA_03785).
7) N-Succinyl-LL-2,6-diaminoheptanedioate => LL-2,6-Diaminoheptanedioate. N-Succinyl-LL-2,6-diaminoheptanedioate + H2O <=> Succinate + LL-2,6-Diaminoheptanedioate (R02734, EC 3.5.1.18). Catalysed by succinyl-diaminopimelate desuccinylase: argE (CGUA_11975).
8) LL-2,6-Diaminoheptanedioate <=> meso-2,6-Diaminoheptanedioate. Reaction R02735. No gene is listed for this step.
9) meso-2,6-Diaminoheptanedioate => L-Lysine. Reaction R00451 (lysA1, lysA2, lysA3, lysA4), as in step 7 of reaction sequence 1.

Further reactions
meso-2,6-Diaminoheptanedioate => UDP-N-acetylmuramoyl-L-alanyl-gamma-D-glutamyl-meso-2,6-diaminopimelate. ATP + UDP-N-acetylmuramoyl-L-alanyl-D-glutamate + meso-2,6-Diaminoheptanedioate <=> ADP + Orthophosphate + UDP-N-acetylmuramoyl-L-alanyl-gamma-D-glutamyl-meso-2,6-diaminopimelate (R02788, EC 6.3.2.13). Catalysed by UDP-N-acetylmuramoyl-L-alanyl-D-glutamate--2,6-diaminopimelate ligase: murE (CGUA_08730).
UDP-N-acetylmuramoyl-L-alanyl-gamma-D-glutamyl-meso-2,6-diaminopimelate => UDP-N-acetylmuramoyl-L-alanyl-D-glutamyl-6-carboxy-L-lysyl-D-alanyl-D-alanine. ATP + UDP-N-acetylmuramoyl-L-alanyl-gamma-D-glutamyl-meso-2,6-diaminopimelate + D-Alanyl-D-alanine <=> ADP + Orthophosphate + UDP-N-acetylmuramoyl-L-alanyl-D-glutamyl-6-carboxy-L-lysyl-D-alanyl-D-alanine (R04617, EC 6.3.2.10). Catalysed by UDP-N-acetylmuramoyl-tripeptide--D-alanyl-D-alanine ligase: murF (CGUA_08725).
L-Homoserine <=> L-Aspartate 4-semialdehyde. L-Homoserine + NAD+ <=> L-Aspartate 4-semialdehyde + NADH + H+ (R01773, EC 1.1.1.3). Catalysed by homoserine dehydrogenase: hom (CGUA_05360).
L-Homoserine <=> L-Aspartate 4-semialdehyde. L-Homoserine + NADP+ <=> L-Aspartate 4-semialdehyde + NADPH + H+ (R01775, EC 1.1.1.3). Catalysed by homoserine dehydrogenase: hom.

The pathway described above: Lysine biosynthesis - Corynebacterium guangdongense
KEGG pathway cgf00300
Class: Metabolism > Amino acid metabolism

Modules complete in this genome
Lysine biosynthesis, DAP dehydrogenase pathway, aspartate => lysine (M00526)
